Galactose metabolism in Aliidiomarina sanyensis

Class: Carbohydrate metabolism. Proteins placed by automatic annotation (unreviewed entries).

Member: UDP-glucose 4-epimerase (EC 5.1.3.2). Genes: galE (CWE11_11215, A0A432WB58)
  UDP-alpha-D-glucose = UDP-alpha-D-galactose [RHEA:22168]
